Organism: Brassica oleracea
Source: MapMan bin assignment (PLAZA 5.0)

Genes assigned to this bin (1):
- BolC2t12082H

MapMan bin: Chromatin organisation > post-translational histone modification > histone lysine methylation > class-I histone methyltransferase activities > PRC2 histone methylation complex > associated protein factors > chromatin-silencing modulator (ALP2)
Identifier: 12.3.3.2.1.2.5
Parent bin: Chromatin organisation > post-translational histone modification > histone lysine methylation > class-I histone methyltransferase activities > PRC2 histone methylation complex > associated protein factors
